Glutathione metabolism in Pseudidiomarina piscicola

Class: Sulfur metabolism. Proteins placed by automatic annotation (unreviewed entries).

Member: glutathione gamma-glutamate hydrolase (EC 3.4.19.13); gamma-glutamyltransferase (EC 2.3.2.2). Genes: ywrD (PSI9734_00043, A0A6S6WKK5)
  glutathione + H2O = L-cysteinylglycine + L-glutamate [RHEA:28807]
  an N-terminal (5-L-glutamyl)-[peptide] + an alpha-amino acid = 5-L-glutamyl amino acid + an N-terminal L-alpha-aminoacyl-[peptide] [RHEA:23904]
  an S-substituted glutathione + H2O = an S-substituted L-cysteinylglycine + L-glutamate [RHEA:59468]
Member: glutathione gamma-glutamate hydrolase (EC 3.4.19.13); gamma-glutamyltransferase (EC 2.3.2.2). Genes: ggt (PSI9734_00631, A0A6S6WMA6)
  an S-substituted glutathione + H2O = an S-substituted L-cysteinylglycine + L-glutamate [RHEA:59468]
  glutathione + H2O = L-cysteinylglycine + L-glutamate [RHEA:28807]
  an N-terminal (5-L-glutamyl)-[peptide] + an alpha-amino acid = 5-L-glutamyl amino acid + an N-terminal L-alpha-aminoacyl-[peptide] [RHEA:23904]
